Pyridoxal 5'-phosphate biosynthesis in Antrihabitans cavernicola

Class: Cofactor biosynthesis. Proteins placed by automatic annotation (unreviewed entries).

Member: pyridoxal 5'-phosphate synthase (glutamine hydrolyzing) (EC 4.3.3.6). Genes: pdxS (FOY51_08610, A0A5A7SFK0)
  aldehydo-D-ribose 5-phosphate + D-glyceraldehyde 3-phosphate + L-glutamine = pyridoxal 5'-phosphate + L-glutamate + phosphate + 3 H2O + H(+) [RHEA:31507]
Member: pyridoxal 5'-phosphate synthase (glutamine hydrolyzing) (EC 4.3.3.6); glutaminase (EC 3.5.1.2). Genes: pdxT (FOY51_08655, A0A5A7SD31)
  aldehydo-D-ribose 5-phosphate + D-glyceraldehyde 3-phosphate + L-glutamine = pyridoxal 5'-phosphate + L-glutamate + phosphate + 3 H2O + H(+) [RHEA:31507]
  L-glutamine + H2O = L-glutamate + NH4(+) [RHEA:15889]
